Organism: Triticum dicoccoides
Source: MapMan bin assignment (PLAZA 5.0)

Genes assigned to this bin (2):
- LOC119366548 (DNA-directed RNA polymerase IV subunit 1-like)
- TRIDC1BG018710

MapMan bin: RNA biosynthesis > DNA-dependent RNA polymerase (Pol) complexes > Pol IV catalytic components > subunit 1
Identifier: 15.1.4.1
Parent bin: RNA biosynthesis > DNA-dependent RNA polymerase (Pol) complexes > Pol IV catalytic components
